Organism: Aquilegia coerulea
Source: PlantRegMap
Method: promoter scan with the factor's binding motif, no further support

Genes with the motif in their promoter (141):
Aqcoe3G031800, Aqcoe3G323300, Aqcoe4G234300, Aqcoe3G032300, Aqcoe3G041400, Aqcoe5G365700, Aqcoe4G220800, Aqcoe3G353700, Aqcoe7G209400, Aqcoe7G123400, Aqcoe4G065000, Aqcoe2G335400, Aqcoe1G192900, Aqcoe5G424900, Aqcoe7G035600, Aqcoe1G119800, Aqcoe5G157600, Aqcoe7G401600, Aqcoe3G438200, Aqcoe1G415100, Aqcoe2G434500, Aqcoe1G151500, Aqcoe5G392300, Aqcoe7G215800, Aqcoe6G158800,
Aqcoe1G349800, Aqcoe3G354700, Aqcoe3G129700, Aqcoe3G200000, Aqcoe1G211200, Aqcoe2G413900, Aqcoe7G169800, Aqcoe3G389300, Aqcoe6G209000, Aqcoe7G017600, Aqcoe3G093800, Aqcoe7G043200, Aqcoe3G036200, Aqcoe1G266100, Aqcoe2G037400, Aqcoe2G104800, Aqcoe5G259300, Aqcoe6G064900, Aqcoe6G309800, Aqcoe1G053400, Aqcoe6G087000, Aqcoe3G267900, Aqcoe7G375100, Aqcoe6G174900, Aqcoe4G298000,
Aqcoe1G318700, Aqcoe6G163500, Aqcoe3G306900, Aqcoe6G170800, Aqcoe1G211100, Aqcoe3G134300, Aqcoe5G047400, Aqcoe2G025300, Aqcoe2G207100, Aqcoe3G158400, Aqcoe6G254800, Aqcoe1G141800, Aqcoe3G438300, Aqcoe4G115400, Aqcoe7G266200, Aqcoe5G086300, Aqcoe5G011900, Aqcoe5G073600, Aqcoe7G134200, Aqcoe5G014700, Aqcoe5G408700, Aqcoe5G245800, Aqcoe2G128400, Aqcoe1G024300, Aqcoe0069s0001,
Aqcoe5G147100, Aqcoe1G419400, Aqcoe5G017300, Aqcoe2G413200, Aqcoe1G072600, Aqcoe6G065000, Aqcoe1G160600, Aqcoe5G281200, Aqcoe4G313500, Aqcoe2G316100, Aqcoe7G117400, Aqcoe4G150400, Aqcoe7G212800, Aqcoe3G206400, Aqcoe5G353300, Aqcoe1G155900, Aqcoe5G383500, Aqcoe4G241500, Aqcoe1G024000, Aqcoe2G198900, Aqcoe1G275100, Aqcoe1G210300, Aqcoe2G215900, Aqcoe4G174000, Aqcoe5G409500,
Aqcoe4G087700, Aqcoe2G003400, Aqcoe2G081400, Aqcoe3G199900, Aqcoe1G053500, Aqcoe2G027300, Aqcoe5G001300, Aqcoe5G380700, Aqcoe4G222600, Aqcoe5G197100, Aqcoe6G299800, Aqcoe2G315900, Aqcoe7G050900, Aqcoe7G240400, Aqcoe4G267300, Aqcoe6G194700, Aqcoe3G433600, Aqcoe5G142900, Aqcoe7G271100, Aqcoe1G209000, Aqcoe2G300900, Aqcoe5G022600, Aqcoe5G166500, Aqcoe1G424700, Aqcoe5G219700,
Aqcoe6G300900, Aqcoe7G089500, Aqcoe2G258300, Aqcoe7G077200, Aqcoe1G044900, Aqcoe5G190500, Aqcoe1G004600, Aqcoe4G219200, Aqcoe1G395100, Aqcoe1G174100, Aqcoe1G262200, Aqcoe6G128900, Aqcoe7G134100, Aqcoe4G188500, Aqcoe1G039100, Aqcoe2G015600

Regulon: Aqcoe2G419900 targets
